L-methionine biosynthesis via salvage pathway in Postia placenta MAD-698-R-SB12

Class: Amino-acid biosynthesis. Proteins placed by automatic annotation (unreviewed entries).

Sub-pathway: S-methyl-5-thio-alpha-D-ribose 1-phosphate from S-methyl-5'-thioadenosine (phosphorylase route)
Step 1 of 1: S-methyl-5'-thioadenosine phosphorylase (EC 2.4.2.28). Genes: POSPLADRAFT_1048078 (A0A1X6MWT6)
  S-methyl-5'-thioadenosine + phosphate = 5-(methylsulfanyl)-alpha-D-ribose 1-phosphate + adenine [RHEA:11852]

Sub-pathway: L-methionine from S-methyl-5-thio-alpha-D-ribose 1-phosphate
Step 1 of 6: S-methyl-5-thioribose-1-phosphate isomerase (EC 5.3.1.23). Genes: MRI1 (POSPLADRAFT_1177937, A0A1X6NCW5)
  5-(methylsulfanyl)-alpha-D-ribose 1-phosphate = 5-(methylsulfanyl)-D-ribulose 1-phosphate [RHEA:19989]
Step 5 of 6: acireductone dioxygenase (Fe(2+)-requiring) (EC 1.13.11.54); acireductone dioxygenase (Ni(2+)-requiring) (EC 1.13.11.53). Genes: ADI1 (POSPLADRAFT_1070082, A0A1X6N3N6)
  1,2-dihydroxy-5-(methylsulfanyl)pent-1-en-3-one + O2 = 4-methylsulfanyl-2-oxobutanoate + formate + 2 H(+) [RHEA:24504]
  1,2-dihydroxy-5-(methylsulfanyl)pent-1-en-3-one + O2 = 3-(methylsulfanyl)propanoate + CO + formate + 2 H(+) [RHEA:14161]
